Type IV secretion system in Melioribacter roseus P3M-2

Genome GCF_000279145.1 (Other_Bacteria); 1 of 18 orthologous groups present.

- TraF, Type IV secretion/DNA transfer system protease TraF (COG4959): MROS_RS10080 (WP_264358315.1, 260 aa)
Not found in this genome: VirB1 (COG6031), VirB2 (COG3838), VirB3 (COG3702), VirB4 (COG3451), VirB5 (COG6032), VirB6 (COG3704), VirB7 (COG6033), VirB8 (COG3736), VirB9 (COG3504), VirB10 (COG2948), VirB11 (COG0630), VirD2 (COG3843), VirD4 (COG3505), VirJ (COG3946), TrbD (COG5268), TrbF (COG3701), TrbL (COG3846)
